Organism: Homo sapiens

Components:
1. HSD17B13 (17-beta-hydroxysteroid dehydrogenase 13, UniProt Q7Z5P4)
2. SLC22A17 (Solute carrier family 22 member 17, UniProt Q8WUG5)
3. TSPAN10 (Tetraspanin-10, UniProt Q9H1Z9)

hu.MAP: huMAP3_00163.1
Evidence: machine learning method evidence used in automatic assertion (ECO:0008004)

Complex: Predicted complex HSD17B13-SLC22A17-TSPAN10
Complex Portal accession: CPX-13266